EMBL GEMs Thalassospira lucentensis MCCC 1A00383 DSM 14000: 4 hydroxyphenylacetate catabolism
Organism: Thalassospira lucentensis MCCC 1A00383 DSM 14000
5 reactions and 4 genes.
The model file names no subsystems; reactions are grouped by the subsystem or pathway that their identifiers have in BiGG, VMH, KEGG or MetaCyc, so a group may be only a fragment of its pathway.

1. 4 hydroxyphenylacetate 3 monooxygenase nadh (HPA3MO), EC 1.14.14.9
   H+ + NADH + O2 + 4-Hydroxyphenylacetate => H2O + NAD+ + 3-4-Dihydroxyphenylacetate  (cytosol)
   Genes: WP_022732766.1

2. 3 4 dihydroxyphenylacetate 2 3 dioxygenase (DHPDO), EC 1.13.11.15
   O2 + 3-4-Dihydroxyphenylacetate => H+ + 2-Hydroxy-5-carboxymethylmuconate-Semialdehyde  (cytosol)

3. 4 carboxy 2 hydroxymuconate 6 semialdehyde dehydrogenase (CMCMSAD), EC 1.2.1.60
   H2O + NAD+ + 2-Hydroxy-5-carboxymethylmuconate-Semialdehyde => 2 H+ + NADH + 5-Carboxymethyl-2-hydroxymuconate  (cytosol)
   Genes: WP_022731021.1

4. 5 carboxymethyl 2 hydroxymuconate delta isomerase (CMHMI), EC 5.3.3.10
   5-Carboxymethyl-2-hydroxymuconate => 5-Carboxy-2-oxohept-3-enedioate  (cytosol)

5. 5 carboxy 2 oxohept 3 enedioate decarboxylation (OPTCCL)
   H+ + 5-Carboxy-2-oxohept-3-enedioate => CO2 + 2-Hydroxyhepta-2-4-dienedioate  (cytosol)
   Genes: WP_022730842.1 or WP_022734294.1